palmitate biosynthesis III

Organism: Amaranthus hypochondriacus
Source: AhypochondriacusCyc enzyme list, placed on PMN pathways by enzyme name (computationally predicted pathway/genome database)

Identifier: PWY-8279
Pathway class: Palmitate Biosynthesis
Linked pathways: an acetoacetyl-[acp] -> fatty acid biosynthesis initiation I
Evidence in the reference record: computational

Reactions in order:
1. an acetoacetyl-[acp] + NADPH + H+ => a (3R)-3-hydroxybutanoyl-[acp] + NADP+ (EC 1.1.1.100; RXN-9514)
   no enzyme is linked to this step in the database
2. a (3R)-3-hydroxybutanoyl-[acp] => H2O + a (2E)-but-2-enoyl-[acp] (EC 4.2.1.59; 4.2.1.58-RXN)
   no enzyme is linked to this step in the database
3. a (2E)-but-2-enoyl-[acp] + NADPH + H+ => a butanoyl-[acp] + NADP+ (EC 1.3.1.39, 1.3.1.10; RXN-9515)
   no enzyme is linked to this step in the database
4. a butanoyl-[acp] + a malonyl-[acp] + H+ => a 3-oxohexanoyl-[acp] + CO2 + a soluble [acyl-carrier protein] (EC 2.3.1.179, 2.3.1.41; RXN-9516)
   no enzyme is linked to this step in the database
5. a 3-oxohexanoyl-[acp] + NADPH + H+ => a (3R)-3-hydroxyhexanoyl-[acp] + NADP+ (EC 1.1.1.100; RXN-9518)
   no enzyme is linked to this step in the database
6. a (3R)-3-hydroxyhexanoyl-[acp] => a (2E)-hex-2-enoyl-[acp] + H2O (EC 4.2.1.59; RXN-9520)
   no enzyme is linked to this step in the database
7. a (2E)-hex-2-enoyl-[acp] + NADPH + H+ => a hexanoyl-[acp] + NADP+ (EC 1.3.1.39, 1.3.1.10; RXN-9521)
   no enzyme is linked to this step in the database
8. a hexanoyl-[acp] + a malonyl-[acp] + H+ => a 3-oxooctanoyl-[acp] + CO2 + a soluble [acyl-carrier protein] (EC 2.3.1.179, 2.3.1.41; RXN-9523)
   no enzyme is linked to this step in the database
9. a 3-oxooctanoyl-[acp] + NADPH + H+ => a (3R)-3-hydroxyoctanoyl-[acp] + NADP+ (EC 1.1.1.100; RXN-9524)
   no enzyme is linked to this step in the database
10. a (3R)-3-hydroxyoctanoyl-[acp] => a (2E)-oct-2-enoyl-[acp] + H2O (EC 4.2.1.59; 4.2.1.59-RXN)
   no enzyme is linked to this step in the database
11. a (2E)-oct-2-enoyl-[acp] + NADPH + H+ => an octanoyl-[acp] + NADP+ (EC 1.3.1.39, 1.3.1.10; RXN-9526)
   no enzyme is linked to this step in the database
12. an octanoyl-[acp] + a malonyl-[acp] + H+ => a 3-oxodecanoyl-[acp] + CO2 + a soluble [acyl-carrier protein] (EC 2.3.1.179, 2.3.1.41; RXN-9527)
   no enzyme is linked to this step in the database
13. a 3-oxodecanoyl-[acp] + NADPH + H+ => a (3R)-3-hydroxydecanoyl-[acp] + NADP+ (EC 1.1.1.100; RXN-9528)
   no enzyme is linked to this step in the database
14. a (3R)-3-hydroxydecanoyl-[acp] => a (2E)-dec-2-enoyl-[acp] + H2O (EC 4.2.1.59; RXN-9655)
   no enzyme is linked to this step in the database
15. a (2E)-dec-2-enoyl-[acp] + NADPH + H+ => a decanoyl-[acp] + NADP+ (EC 1.3.1.104, 1.3.1.10, 1.3.1.39; RXN-9530)
   no enzyme is linked to this step in the database
16. a decanoyl-[acp] + a malonyl-[acp] + H+ => a 3-oxododecanoyl-[acp] + CO2 + a soluble [acyl-carrier protein] (EC 2.3.1.179, 2.3.1.41; RXN-9531)
   no enzyme is linked to this step in the database
17. a 3-oxododecanoyl-[acp] + NADPH + H+ => a (3R)-3-hydroxydodecanoyl-[acp] + NADP+ (EC 1.1.1.100; RXN-9532)
   no enzyme is linked to this step in the database
18. a (3R)-3-hydroxydodecanoyl-[acp] => a (2E)-dodec-2-enoyl-[acp] + H2O (EC 4.2.1.59; RXN-9533)
   no enzyme is linked to this step in the database
19. a (2E)-dodec-2-enoyl-[acp] + NADPH + H+ => a dodecanoyl-[acp] + NADP+ (EC 1.3.1.104, 1.3.1.10, 1.3.1.39; RXN-9534)
   no enzyme is linked to this step in the database
20. a dodecanoyl-[acp] + a malonyl-[acp] + H+ => a 3-oxotetradecanoyl-[acp] + CO2 + a soluble [acyl-carrier protein] (EC 2.3.1.41, 2.3.1.179; RXN-9535)
   no enzyme is linked to this step in the database
21. a 3-oxotetradecanoyl-[acp] + NADPH + H+ => a (3R)-3-hydroxytetradecanoyl-[acp] + NADP+ (EC 1.1.1.100; RXN-9536)
   no enzyme is linked to this step in the database
22. a (3R)-3-hydroxytetradecanoyl-[acp] => a (2E)-tetradec-2-enoyl-[acp] + H2O (EC 4.2.1.59; RXN-9537)
   no enzyme is linked to this step in the database
23. a (2E)-tetradec-2-enoyl-[acp] + NADPH + H+ => a myristoyl-[acp] + NADP+ (EC 1.3.1.104, 1.3.1.10, 1.3.1.39; RXN-9538)
   no enzyme is linked to this step in the database
24. a myristoyl-[acp] + a malonyl-[acp] + H+ => a 3-oxohexadecanoyl-[acp] + CO2 + a soluble [acyl-carrier protein] (EC 2.3.1.179, 2.3.1.41; RXN-9539)
   no enzyme is linked to this step in the database
25. a 3-oxohexadecanoyl-[acp] + NADPH + H+ => a (3R)-3-hydroxyhexadecanoyl-[acp] + NADP+ (EC 1.1.1.100; RXN-9540)
   no enzyme is linked to this step in the database
26. a (3R)-3-hydroxyhexadecanoyl-[acp] => H2O + a (2E)-hexadec-2-enoyl-[acp] (EC 4.2.1.59; 4.2.1.61-RXN)
   no enzyme is linked to this step in the database
27. a (2E)-hexadec-2-enoyl-[acp] + NADPH + H+ => a palmitoyl-[acp] + NADP+ (EC 1.3.1.104, 1.3.1.10, 1.3.1.39; RXN-9542)
   no enzyme is linked to this step in the database
28. a palmitoyl-[acp] + H2O => palmitate + a soluble [acyl-carrier protein] + H+ (EC 3.1.2.14; RXN-9549)
   no enzyme is linked to this step in the database
29. palmitate + coenzyme A + ATP => palmitoyl-CoA + diphosphate + AMP (EC 6.2.1.3; RXN-9623)
   enzyme: palmitate-CoA ligase, encoded by AH000118, AH001862, AH018086, AH017664, AH011319, AH007557, AH009570, AH008872, AH002724

Genes (9): AH000118, AH001862, AH018086, AH017664, AH011319, AH007557, AH009570, AH008872, AH002724
